AGORA2 Nosocomiicoccus massiliensis NP2: NAD metabolism
Organism: Nosocomiicoccus massiliensis NP2
9 reactions and 6 genes.
Reactions are grouped by the subsystem they have in other AGORA2 strains.

reaction | equation | compartment | EC | gene rule | PMID
L-aspartate oxidase | L-aspartate + NAD+ -> 2 H+ + Iminoaspartate + NADH | cytoplasm | 1.4.3.16 | TJ68_RS04175 | -
L-aspartate:nad[c]P+ oxidoreductase (deaminating) | L-aspartate + NADP+ -> 2 H+ + Iminoaspartate + NADPH | cytoplasm | 1.4.1.21 | TJ68_RS04175 | -
NAD Kinase | ATP + NAD+ -> ADP + H+ + NADP+ | cytoplasm | 2.7.1.23 | TJ68_RS06365 | -
NAD kinase (dTTP) | dTTP + NAD+ -> dTDP + H+ + NADP+ | cytoplasm | 2.7.1.23 | TJ68_RS06365 | -
nicotinamidase | H2O + Nicotinamide -> Nicotinate + Ammonium | cytoplasm | 3.5.1.19 | TJ68_RS04140 | -
NAPRTase | H+ + Nicotinate + 5-Phospho-alpha-D-ribose 1-diphosphate -> Nicotinate D-ribonucleotide + Diphosphate | cytoplasm | 2.4.2.11 | TJ68_RS04590 | -
Nicotinate-Nucleotide Adenylyltransferase | ATP + H+ + Nicotinate D-ribonucleotide -> Deamino-NAD+ + Diphosphate | cytoplasm | 2.7.7.1, 2.7.7.18 | TJ68_RS01760 | -
NAD synthase (nh3) | ATP + Deamino-NAD+ + Ammonium -> AMP + H+ + NAD+ + Diphosphate | cytoplasm | 6.3.1.5, 6.3.5.1 | TJ68_RS04585 | -
Nicotinate-nucleotide dimethylbenzimidazole phosphoribosyltransferase | 5,6-Dimethylbenzimidazole + Nicotinate D-ribonucleotide -> N1-(5-Phospho-alpha-D-ribosyl)-5,6-dimethylbenzimidazole + H+ + Nicotinate | cytoplasm | 2.4.2.21 | - | -